Acetyl-CoA biosynthesis in Rhizobium lentis

Class: Metabolic intermediate biosynthesis. Proteins placed by automatic annotation (unreviewed entries).

Sub-pathway: acetyl-CoA from acetate
Step 1 of 2: acetate kinase (EC 2.7.2.1). Genes: ackA (GGI59_004163, A0A7W8XGJ1)
  acetate + ATP = acetyl phosphate + ADP [RHEA:11352]
